# ORGLA01G0213300 targets

Organism: Oryza glaberrima
Source: PlantRegMap

Genes with the motif in their promoter (881):
ORGLA04G0086800 EPlOGLG00000023920 EPlOGLG00000034666 EPlOGLG00000025744 ORGLA10G0111800 ORGLA04G0053200 EPlOGLG00000022654 ORGLA10G0101200 ORGLA10G0098700 EPlOGLG00000005877 EPlOGLG00000030628 ORGLA03G0186300 EPlOGLG00000026926 EPlOGLG00000030061 ORGLA04G0165300 EPlOGLG00000025705 EPlOGLG00000022618 ORGLA09G0107800 ORGLA09G0110000 EPlOGLG00000019498 EPlOGLG00000022307 EPlOGLG00000019686 ORGLA02G0356700 EPlOGLG00000017571 EPlOGLG00000038070
EPlOGLG00000023939 ORGLA10G0008300 EPlOGLG00000020619 EPlOGLG00000032867 EPlOGLG00000038684 EPlOGLG00000034161 EPlOGLG00000017602 EPlOGLG00000025316 ORGLA03G0274900 ORGLA03G0219400 EPlOGLG00000022681 EPlOGLG00000012514 EPlOGLG00000007604 EPlOGLG00000009553 ORGLA07G0041800 EPlOGLG00000034359 ORGLA08G0101600 ORGLA04G0065600 ORGLA02G0317500 EPlOGLG00000023977 ORGLA02G0303300 EPlOGLG00000011017 ORGLA06G0209000 ORGLA10G0089600 EPlOGLG00000025438
EPlOGLG00000040077 EPlOGLG00000017723 ORGLA05G0115800 ORGLA01G0339400 ORGLA07G0111400 EPlOGLG00000024651 EPlOGLG00000040840 EPlOGLG00000022251 EPlOGLG00000006729 ORGLA03G0179400 EPlOGLG00000001390 EPlOGLG00000035503 ORGLA01G0347500 ORGLA03G0194100 ORGLA06G0208700 ORGLA12G0192900 ORGLA04G0281900 ORGLA02G0328100 ORGLA03G0133400 ORGLA12G0034700 EPlOGLG00000035102 ORGLA02G0093800 ORGLA07G0223000 ORGLA07G0183100 EPlOGLG00000023997
EPlOGLG00000032637 ORGLA11G0065800 ORGLA01G0404900 EPlOGLG00000032722 ORGLA12G0056100 EPlOGLG00000027231 ORGLA01G0235600 ORGLA12G0116100 EPlOGLG00000013449 ORGLA03G0182200 ORGLA01G0075900 EPlOGLG00000029700 ORGLA04G0077000 EPlOGLG00000003074 ORGLA01G0228200 ORGLA05G0114700 EPlOGLG00000010877 EPlOGLG00000024507 ORGLA01G0236800 ORGLA06G0299000 EPlOGLG00000015690 EPlOGLG00000023133 ORGLA06G0059200 EPlOGLG00000024685 ORGLA11G0107200
ORGLA07G0063000 EPlOGLG00000023944 EPlOGLG00000022357 EPlOGLG00000011699 EPlOGLG00000036029 EPlOGLG00000024961 EPlOGLG00000029702 EPlOGLG00000008652 ORGLA05G0009000 ORGLA03G0118000 ORGLA08G0167200 ORGLA05G0106200 ORGLA07G0107200 EPlOGLG00000013414 EPlOGLG00000035376 ORGLA03G0286000 ORGLA02G0357000 EPlOGLG00000006865 EPlOGLG00000010238 EPlOGLG00000022499 EPlOGLG00000026561 ORGLA06G0072100 ORGLA11G0034500 EPlOGLG00000008175 ORGLA02G0067900
EPlOGLG00000022561 EPlOGLG00000039245 ORGLA10G0081500 EPlOGLG00000027728 EPlOGLG00000014399 ORGLA03G0301100 ORGLA02G0248600 ORGLA01G0101300 EPlOGLG00000020494 ORGLA08G0095700 ORGLA09G0169800 ORGLA08G0007100 ORGLA04G0161700 EPlOGLG00000008250 ORGLA03G0031100 EPlOGLG00000007730 ORGLA12G0200700 ORGLA12G0093700 ORGLA05G0075800 ORGLA01G0186400 EPlOGLG00000022712 ORGLA05G0020800 EPlOGLG00000022008 EPlOGLG00000041012 ORGLA05G0056300
EPlOGLG00000021936 EPlOGLG00000001248 EPlOGLG00000016917 EPlOGLG00000003940 EPlOGLG00000015965 EPlOGLG00000040109 ORGLA02G0071100 EPlOGLG00000000774 EPlOGLG00000037081 EPlOGLG00000030285 ORGLA02G0256700 ORGLA03G0367300 EPlOGLG00000017318 EPlOGLG00000012885 EPlOGLG00000004871 EPlOGLG00000032336 ORGLA05G0110900 EPlOGLG00000022301 ORGLA08G0037000 ORGLA02G0132400 EPlOGLG00000035258 EPlOGLG00000006926 ORGLA07G0129900 EPlOGLG00000027208 EPlOGLG00000019856
ORGLA05G0122100 ORGLA11G0132400 ORGLA08G0162200 ORGLA04G0255200 EPlOGLG00000032861 EPlOGLG00000011167 EPlOGLG00000026433 EPlOGLG00000012253 ORGLA03G0358900 EPlOGLG00000004755 ORGLA03G0143500 ORGLA03G0212700 EPlOGLG00000022290 EPlOGLG00000022521 ORGLA12G0013700 ORGLA01G0174100 ORGLA05G0161900 EPlOGLG00000019553 EPlOGLG00000029101 ORGLA04G0049000 ORGLA08G0067400 ORGLA08G0063500 EPlOGLG00000023945 EPlOGLG00000021110 ORGLA01G0034800
ORGLA01G0395800 EPlOGLG00000039104 ORGLA01G0272500 ORGLA12G0043400 ORGLA03G0226600 EPlOGLG00000022174 EPlOGLG00000036257 EPlOGLG00000033963 ORGLA01G0089500 EPlOGLG00000037506 EPlOGLG00000021735 ORGLA08G0177000 EPlOGLG00000001868 EPlOGLG00000030133 ORGLA09G0122700 EPlOGLG00000032623 EPlOGLG00000032526 EPlOGLG00000022551 EPlOGLG00000011373 ORGLA05G0032500 ORGLA12G0160500 ORGLA07G0050500 EPlOGLG00000010684 ORGLA03G0416300 ORGLA07G0167000
ORGLA04G0158000 EPlOGLG00000025044 ORGLA05G0105700 EPlOGLG00000012252 ORGLA06G0102800 ORGLA12G0069700 EPlOGLG00000022531 ORGLA05G0190600 ORGLA01G0402300 ORGLA07G0013600 EPlOGLG00000014270 EPlOGLG00000025246 ORGLA02G0174500 EPlOGLG00000016242 EPlOGLG00000001965 EPlOGLG00000016633 ORGLA07G0188600 ORGLA08G0184000 EPlOGLG00000000726 EPlOGLG00000007691 EPlOGLG00000012233 ORGLA12G0035300 ORGLA11G0083800 EPlOGLG00000002978 ORGLA12G0165000
ORGLA02G0115500 EPlOGLG00000032999 ORGLA09G0028700 EPlOGLG00000015340 ORGLA07G0202700 LSM5 EPlOGLG00000007583 ORGLA04G0065800 EPlOGLG00000020815 ORGLA03G0231600 EPlOGLG00000034234 ORGLA07G0206300 ORGLA07G0212100 EPlOGLG00000034993 EPlOGLG00000015848 ORGLA02G0103100 ORGLA05G0160600 EPlOGLG00000003057 ORGLA09G0049900 ORGLA01G0329800 ORGLA11G0018400 ORGLA07G0251900 ORGLA03G0023800 EPlOGLG00000035101 ORGLA01G0008200
EPlOGLG00000039572 EPlOGLG00000020847 EPlOGLG00000010097 EPlOGLG00000040775 ORGLA05G0076200 EPlOGLG00000009731 ORGLA09G0034200 EPlOGLG00000017504 EPlOGLG00000022600 EPlOGLG00000033137 ORGLA01G0322600 EPlOGLG00000015612 ORGLA10G0152100 EPlOGLG00000019835 EPlOGLG00000004531 ORGLA01G0235300 EPlOGLG00000019231 ORGLA11G0074200 EPlOGLG00000023994 EPlOGLG00000029779 ORGLA01G0308200 ORGLA07G0255200 ORGLA06G0105600 EPlOGLG00000039964 ORGLA04G0272800
ORGLA01G0405200 ORGLA02G0143400 ORGLA04G0231100 EPlOGLG00000026008 ORGLA05G0246800 ORGLA05G0082100 ORGLA01G0182800 EPlOGLG00000002420 EPlOGLG00000010054 EPlOGLG00000040431 EPlOGLG00000017813 ORGLA04G0228100 ORGLA02G0244100 ORGLA08G0134200 ORGLA01G0208600 EPlOGLG00000001403 ORGLA02G0005800 EPlOGLG00000035100 ORGLA01G0116500 ORGLA01G0396200 ORGLA12G0157300 ORGLA06G0085600 ORGLA06G0109700 EPlOGLG00000035181 ORGLA06G0282500
ORGLA06G0287500 ORGLA07G0143900 EPlOGLG00000037401 ORGLA09G0077900 ORGLA11G0190700 ORGLA03G0171500 ORGLA01G0335900 EPlOGLG00000017578 EPlOGLG00000024335 EPlOGLG00000040017 EPlOGLG00000020164 ORGLA04G0190600 EPlOGLG00000024382 ORGLA08G0129000 ORGLA07G0010800 ORGLA12G0054500 EPlOGLG00000024726 EPlOGLG00000022146 EPlOGLG00000023996 EPlOGLG00000009373 EPlOGLG00000015990 ORGLA04G0171100 EPlOGLG00000015933 EPlOGLG00000001670 ORGLA01G0228700
ORGLA05G0237600 ORGLA10G0090100 ORGLA01G0279300 EPlOGLG00000007188 EPlOGLG00000029394 EPlOGLG00000020644 EPlOGLG00000023862 ORGLA06G0163000 ORGLA06G0116000 ORGLA01G0381000 EPlOGLG00000025047 EPlOGLG00000019280 ORGLA11G0208300 ORGLA04G0020500 EPlOGLG00000019887 ORGLA07G0264200 ORGLA09G0089000 EPlOGLG00000017631 ORGLA03G0260500 ORGLA01G0074900 EPlOGLG00000023947 ORGLA06G0159800 ORGLA10G0016700 EPlOGLG00000029057 EPlOGLG00000020292
EPlOGLG00000021288 ORGLA07G0112400 EPlOGLG00000014574 ORGLA03G0248700 ORGLA09G0157100 ORGLA03G0068800 ORGLA10G0017900 EPlOGLG00000004203 ORGLA03G0031900 EPlOGLG00000002237 EPlOGLG00000008968 EPlOGLG00000025206 EPlOGLG00000017019 EPlOGLG00000003930 EPlOGLG00000034831 EPlOGLG00000020069 EPlOGLG00000026029 EPlOGLG00000041087 EPlOGLG00000001189 ORGLA07G0037900 EPlOGLG00000014131 ORGLA08G0088600 EPlOGLG00000027975 EPlOGLG00000004532 ORGLA05G0077900
EPlOGLG00000008417 EPlOGLG00000036641 EPlOGLG00000035301 EPlOGLG00000029211 ORGLA07G0060300 ORGLA03G0408400 ORGLA06G0162900 EPlOGLG00000010064 ORGLA05G0004100 ORGLA01G0302700 EPlOGLG00000019061 EPlOGLG00000035136 EPlOGLG00000020123 EPlOGLG00000026137 ORGLA03G0180700 EPlOGLG00000032236 ORGLA12G0201600 ORGLA04G0208600 EPlOGLG00000028641 EPlOGLG00000027381 ORGLA12G0023000 EPlOGLG00000034896 ORGLA08G0081700 EPlOGLG00000012388 ORGLA03G0143000
EPlOGLG00000023986 EPlOGLG00000033209 EPlOGLG00000040846 ORGLA10G0110700 ORGLA08G0158800 EPlOGLG00000004846 EPlOGLG00000000901 ORGLA12G0095500 EPlOGLG00000024865 EPlOGLG00000005706 EPlOGLG00000019332 EPlOGLG00000011969 ORGLA09G0165000 ORGLA05G0024700 ORGLA02G0093100 ORGLA12G0140900 ORGLA12G0149700 EPlOGLG00000031445 ORGLA12G0203600 ORGLA08G0007200 ORGLA05G0098600 ORGLA03G0264200 EPlOGLG00000011545 EPlOGLG00000036403 ORGLA07G0187800
EPlOGLG00000033064 ORGLA02G0131600 EPlOGLG00000020460 ORGLA09G0128500 ORGLA10G0037200 EPlOGLG00000011468 ORGLA02G0290400 EPlOGLG00000040327 ORGLA05G0089200 ORGLA09G0078800 EPlOGLG00000039917 EPlOGLG00000026353 ORGLA01G0264700 ORGLA07G0032800 ORGLA07G0224800 ORGLA03G0123700 ORGLA04G0199400 EPlOGLG00000026681 ORGLA06G0162800 ORGLA02G0079000 EPlOGLG00000029824 ORGLA01G0299900 EPlOGLG00000029822 EPlOGLG00000004330 ORGLA11G0016500
ORGLA04G0180100 EPlOGLG00000029313 EPlOGLG00000006308 ORGLA04G0078000 ORGLA10G0144500 ORGLA01G0169900 ORGLA02G0035300 EPlOGLG00000004341 EPlOGLG00000032325 ORGLA02G0290800 ORGLA09G0025600 ORGLA08G0045400 ORGLA04G0270800 ORGLA02G0278600 EPlOGLG00000022380 ORGLA01G0200800 ORGLA01G0201800 EPlOGLG00000016755 EPlOGLG00000003003 EPlOGLG00000033185 EPlOGLG00000036408 ORGLA03G0349200 EPlOGLG00000029277 ORGLA10G0018600 EPlOGLG00000026189
EPlOGLG00000041005 ORGLA04G0223600 EPlOGLG00000020442 ORGLA04G0145900 EPlOGLG00000036394 EPlOGLG00000004835 ORGLA03G0210200 ORGLA01G0223200 EPlOGLG00000028622 EPlOGLG00000017987 ORGLA02G0115600 ORGLA07G0091900 EPlOGLG00000025740 ORGLA11G0057500 EPlOGLG00000022045 EPlOGLG00000031891 EPlOGLG00000007227 EPlOGLG00000017809 ORGLA09G0051300 EPlOGLG00000011586 EPlOGLG00000017826 ORGLA02G0329600 ORGLA10G0007600 ORGLA06G0158500 EPlOGLG00000021449
ORGLA03G0131900 ORGLA02G0260100 EPlOGLG00000029911 ORGLA11G0220300 EPlOGLG00000002562 ORGLA03G0267900 ORGLA02G0195100 EPlOGLG00000014287 ORGLA02G0284600 EPlOGLG00000037750 EPlOGLG00000023091 EPlOGLG00000007433 EPlOGLG00000017377 ORGLA08G0081200 ORGLA02G0059400 EPlOGLG00000024684 ORGLA04G0002500 ORGLA11G0222100 EPlOGLG00000036278 EPlOGLG00000015494 ORGLA07G0133500 ORGLA01G0262200 EPlOGLG00000001149 ORGLA07G0222900 ORGLA03G0017500
ORGLA08G0155100 EPlOGLG00000007165 ORGLA11G0126400 EPlOGLG00000020160 ORGLA03G0211900 ORGLA01G0101600 EPlOGLG00000037616 EPlOGLG00000000959 EPlOGLG00000035219 EPlOGLG00000004963 EPlOGLG00000029204 EPlOGLG00000034835 EPlOGLG00000022644 EPlOGLG00000035093 EPlOGLG00000023503 ORGLA03G0186400 ORGLA01G0236700 ORGLA08G0098800 ORGLA02G0188600 EPlOGLG00000024895 ORGLA03G0082000 EPlOGLG00000029196 ORGLA11G0214700 ORGLA01G0120700 ORGLA10G0007800
EPlOGLG00000035453 ORGLA06G0093300 ORGLA07G0145800 ORGLA07G0065800 ORGLA03G0366800 EPlOGLG00000034445 ORGLA05G0226500 EPlOGLG00000017072 EPlOGLG00000029923 EPlOGLG00000005995 ORGLA09G0173800 EPlOGLG00000018543 ORGLA04G0058400 EPlOGLG00000023162 ORGLA03G0000800 EPlOGLG00000021794 EPlOGLG00000032071 EPlOGLG00000018563 ORGLA05G0191700 ORGLA05G0056800 ORGLA12G0058700 EPlOGLG00000032633 EPlOGLG00000009714 EPlOGLG00000040504 ORGLA09G0120600
ORGLA01G0399500 EPlOGLG00000032470 EPlOGLG00000025215 ORGLA06G0290400 EPlOGLG00000022321 EPlOGLG00000013219 EPlOGLG00000004948 EPlOGLG00000013792 EPlOGLG00000029459 ORGLA09G0040100 EPlOGLG00000022591 ORGLA11G0070800 EPlOGLG00000038793 ORGLA07G0077300 EPlOGLG00000030197 ORGLA10G0015900 EPlOGLG00000031679 ORGLA11G0109900 ORGLA10G0123600 ORGLA03G0240400 ORGLA04G0055000 ORGLA04G0090500 ORGLA03G0021000 EPlOGLG00000020356 EPlOGLG00000026153
EPlOGLG00000029433 EPlOGLG00000004751 ORGLA02G0069800 ORGLA06G0197000 EPlOGLG00000022623 ORGLA01G0366800 ORGLA03G0408500 EPlOGLG00000002643 EPlOGLG00000004528 EPlOGLG00000039819 EPlOGLG00000031022 ORGLA07G0097200 EPlOGLG00000019975 ORGLA02G0010800 EPlOGLG00000025070 ORGLA07G0194400 Ogl11g0039H06_23 EPlOGLG00000036155 EPlOGLG00000002656 ORGLA03G0348800 EPlOGLG00000020793 EPlOGLG00000013731 ORGLA01G0289400 EPlOGLG00000004242 ORGLA07G0210300
ORGLA04G0260300 ORGLA11G0020300 EPlOGLG00000022426 EPlOGLG00000039470 ORGLA08G0182600 ORGLA04G0090300 EPlOGLG00000040684 ORGLA07G0013700 EPlOGLG00000023234 EPlOGLG00000020113 EPlOGLG00000029741 ORGLA02G0004000 ORGLA08G0087100 ORGLA11G0153700 EPlOGLG00000008344 ORGLA02G0188800 EPlOGLG00000019991 EPlOGLG00000005495 EPlOGLG00000025383 ORGLA01G0154000 EPlOGLG00000005672 EPlOGLG00000026447 ORGLA01G0368600 EPlOGLG00000030429 ORGLA09G0014800
EPlOGLG00000030491 ORGLA01G0269800 ORGLA11G0221500 ORGLA12G0082600 EPlOGLG00000022941 EPlOGLG00000035076 ORGLA02G0296200 ORGLA08G0086600 ORGLA05G0057900 EPlOGLG00000006679 EPlOGLG00000033309 EPlOGLG00000012221 ORGLA02G0137900 EPlOGLG00000039468 EPlOGLG00000001504 ORGLA01G0150800 ORGLA03G0205200 ORGLA02G0293700 ORGLA05G0151800 EPlOGLG00000022540 ORGLA01G0136900 ORGLA01G0060700 EPlOGLG00000004103 ORGLA04G0194600 EPlOGLG00000020643
EPlOGLG00000005705 ORGLA03G0321300 EPlOGLG00000024513 EPlOGLG00000000759 EPlOGLG00000035378 ORGLA03G0111700 EPlOGLG00000013250 EPlOGLG00000039423 EPlOGLG00000020794 EPlOGLG00000006638 ORGLA01G0336000 ORGLA02G0059700 EPlOGLG00000010057 ORGLA06G0255000 EPlOGLG00000034904 EPlOGLG00000020947 EPlOGLG00000023742 EPlOGLG00000031094 EPlOGLG00000019992 ORGLA06G0000700 EPlOGLG00000037791 ORGLA03G0078800 ORGLA11G0081800 EPlOGLG00000003546 ORGLA07G0243700
ORGLA05G0008500 ORGLA10G0023900 EPlOGLG00000031959 EPlOGLG00000027024 ORGLA04G0054500 EPlOGLG00000022571 EPlOGLG00000027925 ORGLA02G0223900 EPlOGLG00000041056 ORGLA02G0028300 ORGLA08G0129700 EPlOGLG00000026913 ORGLA05G0226600 ORGLA09G0018800 EPlOGLG00000011792 EPlOGLG00000019687 EPlOGLG00000023990 ORGLA08G0122600 ORGLA06G0221400 ORGLA02G0062000 ORGLA03G0213500 ORGLA09G0107500 ORGLA02G0155700 EPlOGLG00000021116 ORGLA03G0096500
ORGLA01G0095900 EPlOGLG00000022416 EPlOGLG00000029818 EPlOGLG00000009797 ORGLA05G0073000 ORGLA02G0170900 ORGLA03G0207200 ORGLA01G0070800 EPlOGLG00000024636 ORGLA02G0119400 ORGLA11G0183700 ORGLA01G0011100 ORGLA02G0012800 ORGLA10G0161000 EPlOGLG00000005850 EPlOGLG00000015880 EPlOGLG00000006077 EPlOGLG00000017762 EPlOGLG00000023615 ORGLA01G0177100 EPlOGLG00000012473 EPlOGLG00000010121 EPlOGLG00000008189 EPlOGLG00000018746 ORGLA05G0234200
EPlOGLG00000041001 ORGLA01G0052300 EPlOGLG00000033134 ORGLA12G0025300 EPlOGLG00000028436 ORGLA01G0383600 EPlOGLG00000006830 ORGLA09G0115700 ORGLA06G0076100 ORGLA12G0120200 ORGLA03G0289600 ORGLA10G0152200 ORGLA08G0158500 EPlOGLG00000038683 EPlOGLG00000021922 ORGLA02G0282100 EPlOGLG00000023764 EPlOGLG00000001580 EPlOGLG00000002258 EPlOGLG00000010833 EPlOGLG00000039054 EPlOGLG00000030124 EPlOGLG00000018909 ORGLA10G0121200 ORGLA09G0146200
ORGLA03G0091100 ORGLA03G0167100 ORGLA06G0258000 EPlOGLG00000027562 ORGLA02G0161400 EPlOGLG00000027272 ORGLA08G0183600 ORGLA01G0000200 ORGLA03G0249500 ORGLA07G0183600 ORGLA11G0217700 EPlOGLG00000036405 ORGLA10G0077800 ORGLA02G0160900 ORGLA07G0068600 ORGLA03G0310800 EPlOGLG00000028507 EPlOGLG00000005842 ORGLA04G0113600 ORGLA10G0135400 EPlOGLG00000002872 EPlOGLG00000021146 ORGLA12G0206700 ORGLA07G0033100 ORGLA05G0150900
ORGLA05G0084600 EPlOGLG00000026588 EPlOGLG00000014986 EPlOGLG00000025981 ORGLA06G0129900 ORGLA02G0335500 ORGLA02G0345100 ORGLA01G0396700 ORGLA04G0217200 EPlOGLG00000010264 EPlOGLG00000012536 ORGLA06G0278500 EPlOGLG00000027397 EPlOGLG00000040728 ORGLA01G0312900 ORGLA10G0136800 EPlOGLG00000020968 EPlOGLG00000022241 ORGLA11G0185100 EPlOGLG00000031079 EPlOGLG00000039200 EPlOGLG00000040508 EPlOGLG00000017380 EPlOGLG00000032032 EPlOGLG00000016366
ORGLA04G0219500 ORGLA01G0023700 ORGLA01G0178900 EPlOGLG00000030220 ORGLA03G0014900 EPlOGLG00000023294 ORGLA09G0103900 ORGLA06G0295900 EPlOGLG00000022612 ORGLA06G0289300 EPlOGLG00000022510 ORGLA01G0214100 EPlOGLG00000007453 ORGLA11G0104900 ORGLA05G0067200 ORGLA01G0400300 EPlOGLG00000029285 ORGLA08G0100200 ORGLA05G0188100 ORGLA01G0407300 ORGLA01G0380600 ORGLA06G0088000 EPlOGLG00000035527 EPlOGLG00000004530 ORGLA01G0343700
ORGLA11G0031900 ORGLA04G0104700 EPlOGLG00000027755 EPlOGLG00000032011 EPlOGLG00000036417 ORGLA06G0076300
